Biotin biosynthesis in Halomonas campaniensis

Class: Cofactor biosynthesis. Proteins placed by automatic annotation (unreviewed entries).

Sub-pathway: 7,8-diaminononanoate from 8-amino-7-oxononanoate (SAM route)
Step 1 of 1: adenosylmethionine--8-amino-7-oxononanoate transaminase (EC 2.6.1.62). Genes: bioA (JI62_00850, A0A246S6L0), bioA (BDK63_003574, A0A7W5PC97)
  (8S)-8-amino-7-oxononanoate + S-adenosyl-L-methionine = S-adenosyl-4-methylsulfanyl-2-oxobutanoate + (7R,8S)-7,8-diammoniononanoate [RHEA:16861]

Sub-pathway: biotin from 7,8-diaminononanoate
Step 1 of 2: dethiobiotin synthase (EC 6.3.3.3). Genes: bioD (JI62_00845, A0A246S4X4)
  (7R,8S)-7,8-diammoniononanoate + CO2 + ATP = (4R,5S)-dethiobiotin + ADP + phosphate + 3 H(+) [RHEA:15805]
Step 2 of 2: biotin synthase (EC 2.8.1.6). Genes: bioB (JI62_00825, A0A246S6Z0), bioB (BDK63_003129, A0A7W5K5E9)
  (4R,5S)-dethiobiotin + (sulfur carrier)-SH + 2 reduced [2Fe-2S]-[ferredoxin] + 2 S-adenosyl-L-methionine = (sulfur carrier)-H + biotin + 2 5'-deoxyadenosine + 2 L-methionine + 2 oxidized [2Fe-2S]-[ferredoxin] [RHEA:22060]

Not placed at a step:
Member: malonyl-[acyl-carrier protein] O-methyltransferase (EC 2.1.1.197). Genes: bioC (JI62_00840, A0A246S4Y9), bioC (BDK63_003132, A0A7W5K5I8)
  malonyl-[ACP] + S-adenosyl-L-methionine = malonyl-[ACP] methyl ester + S-adenosyl-L-homocysteine [RHEA:17105]
Member: 8-amino-7-oxononanoate synthase (EC 2.3.1.47). Genes: bioF (JI62_00830, A0A246S515), bioF (BDK63_003130, A0A7W5K5A4)
  6-carboxyhexanoyl-[ACP] + L-alanine + H(+) = (8S)-8-amino-7-oxononanoate + holo-[ACP] + CO2 [RHEA:42288]
Other members. Genes: BDK63_003133 (A0A7W5PBU7)
